MapMan bin: Vesicle trafficking > multi-pathway trafficking regulation > target membrane fusion > regulation > regulatory ATPase (NSF/SEC18)
Species: Chenopodium quinoa
Database: MapMan bin assignment (MapMan store resource 546)
Identifier: 22.5.3.2.4
Parent bin: Vesicle trafficking > multi-pathway trafficking regulation > target membrane fusion > regulation

Genes assigned to this bin (3):
- aur62004451-ra
- aur62029385-ra
- aur62034292-ra
